# D-Amino acid metabolism - Chryseobacterium indologenes
KEGG pathway cio00470
Organism: Chryseobacterium indologenes (Prokaryotes > Bacteria > Bacteroidota > Chryseobacterium)
Projected from a reference pathway through KEGG orthologs, so not all of it need apply to this organism.
Class: Metabolism > Metabolism of other amino acids

## Hydroxyproline degradation, trans-4-hydroxy-L-proline => 2-oxoglutarate (module M00948, partly present)
(1) Hydroxyproline <=> cis-4-Hydroxy-D-proline (R03296, EC 5.1.1.8). Catalysed by 4-hydroxyproline epimerase: CEQ15_07005.
(2) cis-4-Hydroxy-D-proline => 1-Pyrroline-4-hydroxy-2-carboxylate. Reaction R11428. No gene is listed for this step.
(3) 1-Pyrroline-4-hydroxy-2-carboxylate => 2,5-Dioxopentanoate. 1-Pyrroline-4-hydroxy-2-carboxylate + H2O <=> 2,5-Dioxopentanoate + Ammonia (R02280, EC 3.5.4.22). Catalysed by 1-pyrroline-4-hydroxy-2-carboxylate deaminase: CEQ15_07015.
(4) 2,5-Dioxopentanoate => 2-Oxoglutarate. 2,5-Dioxopentanoate + NADP+ + H2O <=> 2-Oxoglutarate + NADPH + H+ (R00264, EC 1.2.1.26). Catalysed by 2,5-dioxopentanoate dehydrogenase: CEQ15_07010.

## Further reactions
  L-Alanine <=> D-Alanine (R00401, EC 5.1.1.1). Catalysed by Alr-MurF fusion protein: CEQ15_18175.
  D-Alanine => D-Alanyl-D-alanine. ATP + 2 D-Alanine <=> ADP + Orthophosphate + D-Alanyl-D-alanine (R01150, EC 6.3.2.4). Catalysed by D-alanine-D-alanine ligase: CEQ15_21690.
  D-Glutamine => D-Glutamate. D-Glutamine + H2O <=> D-Glutamate + Ammonia (R01579, EC 3.5.1.2). Catalysed by glutaminase: glsA (CEQ15_11780).
  D-Glutamate => UDP-N-acetylmuramoyl-L-alanyl-D-glutamate. ATP + UDP-N-acetylmuramoyl-L-alanine + D-Glutamate <=> ADP + Orthophosphate + UDP-N-acetylmuramoyl-L-alanyl-D-glutamate (R02783, EC 6.3.2.9). Catalysed by UDP-N-acetylmuramoylalanine--D-glutamate ligase: murD (CEQ15_17705).
  L-Glutamate <=> D-Glutamate (R00260, EC 5.1.1.3). Catalysed by glutamate racemase: CEQ15_21740.
  D-Phenylalanine => Phenylpyruvate. D-Phenylalanine + H2O + Quinone <=> Phenylpyruvate + Ammonia + Hydroquinone (R01374, EC 1.4.5.1). Catalysed by D-amino-acid dehydrogenase: CEQ15_07000.
  LL-2,6-Diaminoheptanedioate <=> meso-2,6-Diaminoheptanedioate (R02735, EC 5.1.1.7). Catalysed by diaminopimelate epimerase: CEQ15_03155.
  meso-2,6-Diaminoheptanedioate => L-Lysine. meso-2,6-Diaminoheptanedioate <=> L-Lysine + CO2 (R00451, EC 4.1.1.20). Catalysed by diaminopimelate decarboxylase: lysA (CEQ15_17355).

## Compounds on the reference map, across all species
Pyruvate; L-Glutamate; 2-Oxoglutarate; Oxaloacetate; Glycine; L-Alanine; L-Lysine; L-Aspartate; L-Arginine; L-Glutamine; L-Serine; L-Methionine; L-Ornithine; L-Phenylalanine; Acetaldehyde; L-Cysteine; D-Alanine; Putrescine; L-Histidine; L-Proline; Phenylpyruvate; L-Threonine; D-Glutamate; D-Aspartate; 5-Aminopentanoate; 2,5-Dioxopentanoate; D-Ornithine; N-Acetyl-L-glutamate; LL-2,6-Diaminoheptanedioate; meso-2,6-Diaminoheptanedioate; UDP-N-acetylmuramoyl-L-alanyl-D-glutamate; D-Lysine; D-Serine; D-Proline; D-Arginine; D-Cysteine; D-Glutamine; D-Threonine; D-Methionine; D-Alanyl-D-alanine; 5-Amino-2-oxopentanoic acid; Hydroxyproline; 4-Methylthio-2-oxobutanoic acid; Bacitracin; Cadaverine; D-Lombricine; 5-Oxo-D-proline; D-Phenylalanine; N-Phospho-D-lombricine; 6-Amino-2-oxohexanoate; 2-Amino-4-oxopentanoic acid; cis-4-Hydroxy-D-proline; 1-Pyrroline-2-carboxylate; 5-Guanidino-2-oxopentanoate; 5-D-Glutamyl-D-glutamyl-peptide; (2R,4S)-2,4-Diaminopentanoate; O-D-Alanyl-poly(ribitol phosphate); 1-Pyrroline-4-hydroxy-2-carboxylate; D-Alanyl-alanyl-poly(glycerolphosphate); (2R,5S)-2,5-Diaminohexanoate; N-Acetyl-D-phenylalanine; 2-Amino-5-oxohexanoate; Linatine; 2-Oxo-4-hydroxy-5-aminovalerate; Pyrrole-2-carboxylate; D-Histidine; Staphylopine; (2S)-2-Amino-4-{[(1R)-1-carboxy-2-(1H-imidazol-4-yl)ethyl]amino}butanoate; N-Acetyl-D-glutamate

## Related pathways
  Glycolysis / Gluconeogenesis; Citrate cycle (TCA cycle); Alanine, aspartate and glutamate metabolism; Glycine, serine and threonine metabolism; Cysteine and methionine metabolism; Lysine biosynthesis; Lysine degradation; Arginine and proline metabolism; Histidine metabolism; Phenylalanine metabolism; Peptidoglycan biosynthesis; Pyruvate metabolism
